Organism: Heterodermia speciosa. Proteins placed by automatic annotation (unreviewed entries).

Other members. Genes: AIM22 (HETSPECPRED_004309, A0A8H3IJ13)

Pathway: protein lipoylation via exogenous pathway (protein modification) in Heterodermia speciosa.
